AMP biosynthesis via de novo pathway in Trachymyrmex septentrionalis

Class: Purine metabolism. Proteins placed by automatic annotation (unreviewed entries).

Sub-pathway: AMP from IMP
Step 1 of 2: adenylosuccinate synthase (EC 6.3.4.4). Genes: ALC56_13554 (A0A195EVK5)
  IMP + L-aspartate + GTP = N(6)-(1,2-dicarboxyethyl)-AMP + GDP + phosphate + 2 H(+) [RHEA:15753]
Step 2 of 2: adenylosuccinate lyase (EC 4.3.2.2). Genes: ALC56_01089 (A0A195FVD7)
  N(6)-(1,2-dicarboxyethyl)-AMP = fumarate + AMP [RHEA:16853]
  (2S)-2-[5-amino-1-(5-phospho-beta-D-ribosyl)imidazole-4-carboxamido]succinate = 5-amino-1-(5-phospho-beta-D-ribosyl)imidazole-4-carboxamide + fumarate [RHEA:23920]
